Triacylglycerol biosynthesis in Capsicum annuum

Class: Glycerolipid metabolism. Proteins placed by automatic annotation (unreviewed entries).

Member: diacylglycerol O-acyltransferase (EC 2.3.1.20). Genes: T459_21995 (A0A2G2YY88)
  an acyl-CoA + a 1,2-diacyl-sn-glycerol = a triacyl-sn-glycerol + CoA [RHEA:10868]
Member: diacylglycerol O-acyltransferase (EC 2.3.1.20); long-chain-alcohol O-fatty-acyltransferase (EC 2.3.1.75). Genes: T459_23904 (A0A1U8E2Q5), T459_25086 (A0A1U8EF12), T459_33539 (A0A2G2XYS2), T459_24872 (A0A2G2YJ49), T459_22029 (A0A2G2YYB5), T459_22031 (A0A2G2YYD8), T459_22030 (A0A2G2YYF3), T459_22028 (A0A2G2YYM9), T459_20187 (A0A2G2Z479), T459_13212 (A0A2G2ZS13), T459_08012 (A0A2G2ZVD3), T459_09595 (A0A2G2ZZT6), T459_09596 (A0A2G2ZZV4)
  an acyl-CoA + a 1,2-diacyl-sn-glycerol = a triacyl-sn-glycerol + CoA [RHEA:10868]
  a long chain fatty alcohol + a fatty acyl-CoA = a long-chain alcohol wax ester + CoA [RHEA:38443]
Other members. Genes: T459_24352 (A0A2G2YUW5), T459_19261 (A0A2G2Z173)
